# IgSF CAM signaling - Aristolochia californica
KEGG pathway acak04517
Organism: Aristolochia californica (Eukaryotes > Plants > other Core angiosperms > Birthwort family)
The steps and any description are KEGG's general ones. This genome's genes are matched to them by orthology.
Only part of this genome's gene assignments is listed here.

[Genes]
  137938738: mitogen-activated protein kinase kinase 1 [K04368; EC 2.7.12.2]
  137942401: mitogen-activated protein kinase 1/3 [K04371; EC 2.7.11.24]
  137935872: rac-like GTP-binding protein 3 isoform X1 [K04392]
  137949666: rac-like GTP-binding protein ARAC7 [K04392]
  137961133: rac-like GTP-binding protein RAC2 [K04392]
  137967157: rac-like GTP-binding protein RAC2 isoform X1 [K04392]
  137951595: actin related protein 2/3 complex, subunit 4 [K05755]
  137941193: actin related protein 2/3 complex, subunit 3 [K05756]
  137956351: actin related protein 2/3 complex, subunit 1A/1B [K05757]
  137935939: tubulin alpha chain-like isoform X1 [K07374]
  137938610: tubulin beta-6 chain-like [K07375]
  137943202: dynein light chain 1, cytoplasmic [K10418]
  137946164: uncharacterized protein [K10418]
  137946940: uncharacterized protein [K10418]
  137956817: uncharacterized protein [K10418]
  137952951: actin-related protein 2 [K17260]
